One subsystem of Gut microbiome atlas model msp_1460, a genome-scale metabolic model of Clostridia bacterium CIM:MAG 611 (metagenomic species pangenome msp_1460): 3 reactions.
The model file names no subsystems; reactions are grouped by the subsystem or pathway that their identifiers have in BiGG, VMH, KEGG or MetaCyc, so a group may be only a fragment of its pathway.

1. Isocitrate:NADP+ oxidoreductase (decarboxylating), EC 1.1.1.42
   NADP + Isocitrate → NADPH + CO2 + 2-Oxoglutarate  (cytosol)

2. glutathione hydralase (periplasmic), EC 2.3.2.2, 3.4.11.4
   H2O + GSH ⇌ L-Glutamate + Cys-Gly  (cytosol)

3. membrane alanyl aminopeptidase, EC 3.4.11.2, 3.4.11.1, 3.4.11.23, 3.4.13.3
   H2O + Cys-Gly ⇌ Glycine + L-Cysteine  (cytosol)

Subsystem: Glutathione metabolism